# Integrated stress response (ISR) signaling pathway - Corynebacterium rhinophilum
KEGG pathway crhn04156
Organism: Corynebacterium rhinophilum (Prokaryotes > Bacteria > Actinomycetota > Corynebacterium)
Derived from the reference map by orthology, which does not show that the pathway is active here.
Only part of this genome's gene assignments is listed here.
Class: Cellular Processes > Cell growth and death

Genes:
- dnaK (QP973_011010): molecular chaperone DnaK [K04043]
- groL (QP973_002535): chaperonin GroEL [K04077; EC 5.6.1.7]
- groL (QP973_010755): chaperonin GroEL [K04077; EC 5.6.1.7]
